Pathway: Galactose metabolism - Monomorium pharaonis (pharaoh ant)
KEGG pathway mpha00052
Organism: Monomorium pharaonis (pharaoh ant) (Eukaryotes > Animals > Insects > Hymenoptera)
Genes are placed on KEGG's reference pathway by orthology. The organism may not use every step.
Class: Metabolism > Carbohydrate metabolism

Galactose degradation, Leloir pathway, galactose => alpha-D-glucose-1P (module M00632, complete in this genome):
(1) D-Galactose <=> alpha-D-Galactose (R10619, EC 5.1.3.3). Catalysed by aldose 1-epimerase: 105830623, 105838491, 105838622.
(2) alpha-D-Galactose => alpha-D-Galactose 1-phosphate. ATP + alpha-D-Galactose <=> ADP + alpha-D-Galactose 1-phosphate (R01092, EC 2.7.1.6). Catalysed by galactokinase: 105831172.
(3) alpha-D-Galactose 1-phosphate + UDP-glucose <=> UDP-alpha-D-galactose + D-Glucose 1-phosphate. UDP-glucose + alpha-D-Galactose 1-phosphate <=> D-Glucose 1-phosphate + UDP-alpha-D-galactose (R00955, EC 2.7.7.12). Catalysed by UDPglucose--hexose-1-phosphate uridylyltransferase: Galt (105840821).
(4) UDP-alpha-D-galactose <=> UDP-glucose. UDP-glucose <=> UDP-alpha-D-galactose (R00291, EC 5.1.3.2). Catalysed by UDP-glucose 4-epimerase: 105831691, Gale (105834660).

Further reactions:
  D-Galactose <=> Galactitol. D-Galactose + NADH + H+ <=> Galactitol + NAD+ (R01093, EC 1.1.1.21). Catalysed by aldehyde reductase: 105838529.
  D-Tagatose 6-phosphate <=> D-Tagatose 1,6-bisphosphate. D-Tagatose 6-phosphate + ATP <=> D-Tagatose 1,6-bisphosphate + ADP (R03236, EC 2.7.1.11). Catalysed by 6-phosphofructokinase 1: Pfk (105836268).
  D-Tagatose 6-phosphate <=> D-Tagatose 1,6-bisphosphate. CTP + D-Tagatose 6-phosphate <=> CDP + D-Tagatose 1,6-bisphosphate (R03237, EC 2.7.1.11). Catalysed by 6-phosphofructokinase 1: Pfk.
  D-Tagatose 6-phosphate <=> D-Tagatose 1,6-bisphosphate. UTP + D-Tagatose 6-phosphate <=> UDP + D-Tagatose 1,6-bisphosphate (R03238, EC 2.7.1.11). Catalysed by 6-phosphofructokinase 1: Pfk.
  D-Tagatose 6-phosphate <=> D-Tagatose 1,6-bisphosphate. ITP + D-Tagatose 6-phosphate <=> IDP + D-Tagatose 1,6-bisphosphate (R03239, EC 2.7.1.11). Catalysed by 6-phosphofructokinase 1: Pfk.
  D-Galactose <=> Galactitol. D-Galactose + NADPH + H+ <=> Galactitol + NADP+ (R01095, EC 1.1.1.21). Catalysed by aldehyde reductase: 105838529.
  Lactose => alpha-D-Glucose + D-Galactose. Lactose + H2O <=> alpha-D-Glucose + D-Galactose (R01678, EC 3.2.1.23). Catalysed by beta-galactosidase: 105829953.
  alpha-D-Glucose <=> alpha-D-Glucose 6-phosphate. ATP + alpha-D-Glucose <=> ADP + alpha-D-Glucose 6-phosphate (R01786, EC 2.7.1.1). Catalysed by hexokinase: Hex-A (105832332), 105837144.
  Sucrose => D-Glucose + D-Fructose. Sucrose + H2O <=> D-Fructose + D-Glucose (R00801, EC 3.2.1.20). Catalysed by alpha-glucosidase: 105828798, Hbg3 (105833482), 114254895; lysosomal alpha-glucosidase: 105831235.
  D-Glucose 1-phosphate <=> UDP-glucose. UTP + D-Glucose 1-phosphate <=> Diphosphate + UDP-glucose (R00289, EC 2.7.7.9). Catalysed by UTP--glucose-1-phosphate uridylyltransferase: UGP (105832737).
  D-Glucose 1-phosphate <=> alpha-D-Glucose 6-phosphate (R00959, EC 5.4.2.2). Catalysed by phosphoglucomutase: Pgm1 (105836606); phosphoglucomutase / phosphopentomutase: Pgm2a (105833091).

Modules complete in this genome:
  Galactose degradation, Leloir pathway, galactose => alpha-D-glucose-1P (M00632)
  UDP-Gal biosynthesis, Gal => UDP-Gal (M00554)
